Organism: Clostridium uliginosum. Proteins placed by automatic annotation (unreviewed entries).

Member: beta-ketoacyl-[acyl-carrier-protein] synthase III (EC 2.3.1.180); branched-chain beta-ketoacyl-[acyl-carrier-protein] synthase (EC 2.3.1.300). Genes: fabH (SAMN05421842_14119, A0A1I1S0E7)
  malonyl-[ACP] + acetyl-CoA + H(+) = 3-oxobutanoyl-[ACP] + CO2 + CoA [RHEA:12080]
  2-methylpropanoyl-CoA + malonyl-[ACP] + H(+) = 4-methyl-3-oxopentanoyl-[ACP] + CO2 + CoA [RHEA:42268]
  3-methylbutanoyl-CoA + malonyl-[ACP] + H(+) = 5-methyl-3-oxohexanoyl-[ACP] + CO2 + CoA [RHEA:42272]
  (2S)-2-methylbutanoyl-CoA + malonyl-[ACP] + H(+) = (4S)-4-methyl-3-oxohexanoyl-[ACP] + CO2 + CoA [RHEA:42276]
Member: 3-oxoacyl-[acyl-carrier-protein] reductase (EC 1.1.1.100). Genes: SAMN05421842_14115 (A0A1I1S5U4)
  a (3R)-hydroxyacyl-[ACP] + NADP(+) = a 3-oxoacyl-[ACP] + NADPH + H(+) [RHEA:17397]
Member: beta-ketoacyl-[acyl-carrier-protein] synthase I (EC 2.3.1.41); beta-ketoacyl-[acyl-carrier-protein] synthase II (EC 2.3.1.179). Genes: SAMN05421842_14114 (A0A1I1S5S8)
  a fatty acyl-[ACP] + malonyl-[ACP] + H(+) = a 3-oxoacyl-[ACP] + holo-[ACP] + CO2 [RHEA:22836]
  (9Z)-hexadecenoyl-[ACP] + malonyl-[ACP] + H(+) = 3-oxo-(11Z)-octadecenoyl-[ACP] + holo-[ACP] + CO2 [RHEA:55040]
Other members. Genes: acpP (SAMN05421842_10875, A0A1I1LU57), SAMN05421842_14113 (A0A1I1S010), acpP (SAMN05421842_14118, A0A1I1S0A3)

Pathway: fatty acid biosynthesis (lipid metabolism) in Clostridium uliginosum.
